Thiamine diphosphate biosynthesis in Massilia arenae

Class: Cofactor biosynthesis. Proteins placed by automatic annotation (unreviewed entries).

Sub-pathway: thiamine phosphate from 4-amino-2-methyl-5-diphosphomethylpyrimidine and 4-methyl-5-(2-phosphoethyl)-thiazole
Step 1 of 1: thiamine phosphate synthase (EC 2.5.1.3). Genes: thiE (FVD38_25610, A0A5C7FPK9)
  2-(2-carboxy-4-methylthiazol-5-yl)ethyl phosphate + 4-amino-2-methyl-5-(diphosphooxymethyl)pyrimidine + 2 H(+) = thiamine phosphate + CO2 + diphosphate [RHEA:47848]
  2-[(2R,5Z)-2-carboxy-4-methylthiazol-5(2H)-ylidene]ethyl phosphate + 4-amino-2-methyl-5-(diphosphooxymethyl)pyrimidine + 2 H(+) = thiamine phosphate + CO2 + diphosphate [RHEA:47844]
  4-methyl-5-(2-phosphooxyethyl)-thiazole + 4-amino-2-methyl-5-(diphosphooxymethyl)pyrimidine + H(+) = thiamine phosphate + diphosphate [RHEA:22328]

Sub-pathway: thiamine diphosphate from thiamine phosphate
Step 1 of 1: thiamine-phosphate kinase (EC 2.7.4.16). Genes: thiL (FVD38_25095, A0A5C7FLK4)
  thiamine phosphate + ATP = thiamine diphosphate + ADP [RHEA:15913]

Not placed at a step:
Member: phosphomethylpyrimidine synthase (EC 4.1.99.17). Genes: thiC (FVD38_25590, A0A5C7G147)
  5-amino-1-(5-phospho-beta-D-ribosyl)imidazole + S-adenosyl-L-methionine = 4-amino-2-methyl-5-(phosphooxymethyl)pyrimidine + CO + 5'-deoxyadenosine + formate + L-methionine + 3 H(+) [RHEA:24840]
Member: thiazole synthase (EC 2.8.1.10). Genes: thiG (FVD38_25600, A0A5C7FPI6)
  [ThiS sulfur-carrier protein]-C-terminal-Gly-aminoethanethioate + 2-iminoacetate + 1-deoxy-D-xylulose 5-phosphate = [ThiS sulfur-carrier protein]-C-terminal Gly-Gly + 2-[(2R,5Z)-2-carboxy-4-methylthiazol-5(2H)-ylidene]ethyl phosphate + 2 H2O + H(+) [RHEA:26297]
Other members. Genes: FVD38_25605 (A0A5C7FZR6), FVD38_02200 (A0A5C7G7I8)
